# Protein export - Rickettsia canadensis CA410
KEGG pathway rcc03060
Organism: Rickettsia canadensis CA410 (Prokaryotes > Bacteria > Alphaproteobacteria > Rickettsia)
The steps and any description are KEGG's general ones. This genome's genes are matched to them by orthology.
Class: Genetic Information Processing > Folding, sorting and degradation

The protein export is the active transport of proteins from the cytoplasm to the exterior of the cell, or to the periplasmic compartment in Gram-negative bacteria. The sec dependent pathway is the general protein export system that transports newly synthesized proteins into or across the cell membrane. The translocation channel is formed from a conserved trimeric membrane protein complex, called the Sec61/SecY complex. The twin-arginine translocation (Tat) pathway is another protein transport system that transports folded proteins in bacteria, archaea, and chloroplasts. Many Tat systems comprise three functionally different membrane proteins, TatA, TatB, and TatC, but TatA and TatE seem to have overlapping functions, with TatA having by far the more important role.

## Genes
secY (RCA_03920): preprotein translocase subunit SecY [K03076]
secE (RCA_00665): preprotein translocase subunit SecE [K03073]
secG (RCA_00380): preprotein translocase subunit SecG [K03075]
secD (RCA_01815): preprotein translocase subunit SecD [K03072]
secF (RCA_00560): preprotein translocase subunit SecF [K03074]
yajC (RCA_01820): preprotein translocase subunit YajC [K03210]
RCA_00220: membrane protein insertase [K03217]
RCA_01875: preprotein translocase subunit SecA [K03070; EC 7.4.2.8]
RCA_00325: preprotein translocase subunit SecB [K03071]
RCA_00945: signal recognition particle protein [K03106; EC 3.6.5.4]
RCA_04600: signal recognition particle-docking protein FtsY [K03110]
tatA (RCA_04445): twin arginine translocase protein A [K03116]
RCA_04630: Sec-independent protein translocase protein TatC [K03118]
RCA_00570: signal peptidase I [K03100; EC 3.4.21.89]
lspA (RCA_03030): lipoprotein signal peptidase [K03101; EC 3.4.23.36]
